Canavanine biosynthesis

Organism: Oryza barthii
Source: Plant Reactome R-OBA-1119444; GO: amino acid biosynthetic process (GO:0008652)

Inferred computationally, by protein orthology, from the curated rice pathway; names of forms and residue numbers follow that pathway's proteins.

Parent pathway: Amino acid biosynthesis

Steps in order:

Step 1. L-canaline+carbamoyl-phosphate->O-ureidohomoserine+phosphate
Inputs: L-canaline + CAP
Outputs: O-ureidohomoserine + Pi
Takes place in: cytosol
Enzyme or catalyst: Ornithine carbamoyltransferase, ornithine carbamoyltransferase activity (EC 2.1.3.3)
Where:
  CAP = carbamoyl phosphate(2-)
  Ornithine carbamoyltransferase = any of OBART08G07570, OBART02G29410
Followed by: step 2

Step 2. O-ureidohomoserine+L-aspartate+ATP->canavaninosuccinate+AMP+diphosphate
Inputs: O-ureidohomoserine + L-Asp + ATP
Outputs: canavaninosuccinate + AMP + PPi
Takes place in: cytosol
Enzyme or catalyst: Argininosuccinate synthase, argininosuccinate synthase activity (EC 6.3.4.5)
Where:
  L-Asp = L-aspartate(1-)
  Argininosuccinate synthase = any of OBART11G10540, OBART12G06860

Participating genes (4): OBART02G29410, OBART08G07570, OBART11G10540, OBART12G06860